Biotin biosynthesis in Porphyromonas uenonis 60-3

Class: Cofactor biosynthesis. Proteins placed by automatic annotation (unreviewed entries).

Sub-pathway: 7,8-diaminononanoate from 8-amino-7-oxononanoate (SAM route)
Step 1 of 1: adenosylmethionine--8-amino-7-oxononanoate transaminase (EC 2.6.1.62). Genes: bioA (PORUE0001_1146, C2MAL3)
  (8S)-8-amino-7-oxononanoate + S-adenosyl-L-methionine = S-adenosyl-4-methylsulfanyl-2-oxobutanoate + (7R,8S)-7,8-diammoniononanoate [RHEA:16861]

Sub-pathway: biotin from 7,8-diaminononanoate
Step 1 of 2: dethiobiotin synthase (EC 6.3.3.3). Genes: bioD (PORUE0001_1010, C2MAZ7)
  (7R,8S)-7,8-diammoniononanoate + CO2 + ATP = (4R,5S)-dethiobiotin + ADP + phosphate + 3 H(+) [RHEA:15805]
  (7R,8S)-8-amino-7-(carboxyamino)nonanoate + ATP = (4R,5S)-dethiobiotin + ADP + phosphate + H(+) [RHEA:63684]
Step 2 of 2: biotin synthase (EC 2.8.1.6). Genes: bioB (PORUE0001_1147, C2MAL4)
  (4R,5S)-dethiobiotin + (sulfur carrier)-SH + 2 reduced [2Fe-2S]-[ferredoxin] + 2 S-adenosyl-L-methionine = (sulfur carrier)-H + biotin + 2 5'-deoxyadenosine + 2 L-methionine + 2 oxidized [2Fe-2S]-[ferredoxin] [RHEA:22060]
